Organism: Paucimonas lemoignei. Proteins placed by automatic annotation (unreviewed entries).

Member: glycerol-3-phosphate dehydrogenase [NAD(P)(+)] (EC 1.1.1.94); glycerol-3-phosphate dehydrogenase (NAD(+)) (EC 1.1.1.8). Genes: gpsA (EDC30_10396, A0A4R3HY69)
  sn-glycerol 3-phosphate + NAD(+) = dihydroxyacetone phosphate + NADH + H(+) [RHEA:11092]
  sn-glycerol 3-phosphate + NADP(+) = dihydroxyacetone phosphate + NADPH + H(+) [RHEA:11096]

Pathway: glycerophospholipid metabolism (membrane lipid metabolism) in Paucimonas lemoignei.
